Organism: Marinobacter segnicrescens. Proteins placed by automatic annotation (unreviewed entries).

Member: apolipoprotein N-acyltransferase (EC 2.3.1.269). Genes: lnt (SAMN04487962_103191, A0A1I0B2A1), lnt (SAMN04487962_1127, A0A1I0F7H7)
  N-terminal S-1,2-diacyl-sn-glyceryl-L-cysteinyl-[lipoprotein] + a glycerophospholipid = N-acyl-S-1,2-diacyl-sn-glyceryl-L-cysteinyl-[lipoprotein] + a 2-acyl-sn-glycero-3-phospholipid + H(+) [RHEA:48228]

Pathway: lipoprotein biosynthesis (N-acyl transfer) (protein modification) in Marinobacter segnicrescens.
